D-Amino acid metabolism - Aliiglaciecola sp. LCG003
KEGG pathway alii00470
Organism: Aliiglaciecola sp. LCG003 (Prokaryotes > Bacteria > other Gammaproteobacteria > Aliiglaciecola)
Derived from the reference map by orthology, which does not show that the pathway is active here.
Class: Metabolism > Metabolism of other amino acids

## Reactions
  L-Arginine <=> D-Arginine (R00567, EC 5.1.1.10). Catalysed by amino-acid racemase: QR722_11595.
  L-Alanine <=> D-Alanine (R00401, EC 5.1.1.1). Catalysed by alanine racemase: alr (QR722_08500).
  D-Alanine => D-Alanyl-D-alanine. ATP + 2 D-Alanine <=> ADP + Orthophosphate + D-Alanyl-D-alanine (R01150, EC 6.3.2.4). Catalysed by D-alanine-D-alanine ligase: QR722_15480.
  L-Glutamine <=> D-Glutamine (R00579, EC 5.1.1.10). Catalysed by amino-acid racemase: QR722_11595.
  D-Glutamine => D-Glutamate. D-Glutamine + H2O <=> D-Glutamate + Ammonia (R01579, EC 3.5.1.2). Catalysed by glutaminase: QR722_03110.
  D-Glutamate => UDP-N-acetylmuramoyl-L-alanyl-D-glutamate. ATP + UDP-N-acetylmuramoyl-L-alanine + D-Glutamate <=> ADP + Orthophosphate + UDP-N-acetylmuramoyl-L-alanyl-D-glutamate (R02783, EC 6.3.2.9). Catalysed by UDP-N-acetylmuramoylalanine--D-glutamate ligase: murD (QR722_15500).
  L-Glutamate <=> D-Glutamate (R00260, EC 5.1.1.3). Catalysed by glutamate racemase: murI (QR722_14725).
  L-Serine <=> D-Serine (R00589, EC 5.1.1.10). Catalysed by amino-acid racemase: QR722_11595.
  L-Ornithine <=> D-Ornithine (R00672, EC 5.1.1.10). Catalysed by amino-acid racemase: QR722_11595.
  L-Cysteine <=> D-Cysteine (R00903, EC 5.1.1.10). Catalysed by amino-acid racemase: QR722_11595.
  LL-2,6-Diaminoheptanedioate <=> meso-2,6-Diaminoheptanedioate (R02735, EC 5.1.1.7). Catalysed by diaminopimelate epimerase: dapF (QR722_01090).
  meso-2,6-Diaminoheptanedioate => L-Lysine. meso-2,6-Diaminoheptanedioate <=> L-Lysine + CO2 (R00451, EC 4.1.1.20). Catalysed by diaminopimelate decarboxylase: lysA (QR722_01095), QR722_14135.
  L-Lysine <=> D-Lysine (R00460, EC 5.1.1.10). Catalysed by amino-acid racemase: QR722_11595.
